Organism: Desulfuromusa kysingii. Proteins placed by automatic annotation (unreviewed entries).

Sub-pathway: glycine from L-threonine
Step 1 of 2: L-threonine 3-dehydrogenase (EC 1.1.1.103). Genes: tdh (SAMN05660420_02010, A0A1H4AWF6)
  L-threonine + NAD(+) = (2S)-2-amino-3-oxobutanoate + NADH + H(+) [RHEA:13161]
Step 2 of 2: glycine C-acetyltransferase (EC 2.3.1.29). Genes: kbl (SAMN05660420_02009, A0A1H4AWD3)
  glycine + acetyl-CoA = (2S)-2-amino-3-oxobutanoate + CoA [RHEA:20736]

Pathway: L-threonine degradation via oxydo-reductase pathway (amino-acid degradation) in Desulfuromusa kysingii.
